MapMan bin: Protein translocation > endoplasmic reticulum > co-translational insertion system > SRP (signal recognition particle) receptor complex
Species: Actinidia chinensis
Database: MapMan bin assignment (PLAZA 5.0)
Identifier: 23.3.1.2
Parent bin: Protein translocation > endoplasmic reticulum > co-translational insertion system
Child terms with annotated genes: Protein translocation > endoplasmic reticulum > co-translational insertion system > SRP (signal recognition particle) receptor complex > component SR-alpha (4); Protein translocation > endoplasmic reticulum > co-translational insertion system > SRP (signal recognition particle) receptor complex > component SR-beta (2)

Protein translocation > endoplasmic reticulum > co-translational insertion system > SRP (signal recognition particle) receptor complex > component SR-alpha (4):
- Actinidia01428
- Actinidia23555
- Actinidia24380
- Actinidia38670

Protein translocation > endoplasmic reticulum > co-translational insertion system > SRP (signal recognition particle) receptor complex > component SR-beta (2):
Actinidia08151, Actinidia13495
